Organism: Ditibartonella choladocola. Proteins placed by automatic annotation (unreviewed entries).

Sub-pathway: glutaryl-CoA from L-lysine
Step 6 of 6: dihydrolipoyllysine-residue succinyltransferase (EC 2.3.1.61). Genes: BBC0122_024510 (A0A1U9MKR0)
  N(6)-[(R)-dihydrolipoyl]-L-lysyl-[protein] + succinyl-CoA = N(6)-[(R)-S(8)-succinyldihydrolipoyl]-L-lysyl-[protein] + CoA [RHEA:15213]

Pathway: L-lysine degradation via saccharopine pathway (amino-acid degradation) in Ditibartonella choladocola.
